DUMP biosynthesis in Ornithinimicrobium cerasi

Class: Pyrimidine metabolism. Proteins placed by automatic annotation (unreviewed entries).

Sub-pathway: dUMP from dCTP
Step 1 of 1: dCTP deaminase (dUMP-forming) (EC 3.5.4.30). Genes: dcd (SAMN05421879_10929, A0A285VW18)
  dCTP + 2 H2O = dUMP + NH4(+) + diphosphate [RHEA:19205]

Sub-pathway: dUMP from dCTP (dUTP route)
Step 2 of 2: dUTP diphosphatase (EC 3.6.1.23). Genes: dut (SAMN05421879_101161, A0A285VB55)
  dUTP + H2O = dUMP + diphosphate + H(+) [RHEA:10248]
